# Pantothenate and CoA biosynthesis - Staphylococcus xylosus SMQ-121
KEGG pathway sxl00770
Organism: Staphylococcus xylosus SMQ-121 (Prokaryotes > Bacteria > Bacilli > Staphylococcus)
Derived from the reference map by orthology, which does not show that the pathway is active here.
Class: Metabolism > Metabolism of cofactors and vitamins

Pantothenate biosynthesis, valine/L-aspartate => pantothenate (module M00119, complete in this genome)
(1) L-Valine <=> 3-Methyl-2-oxobutanoic acid. L-Valine + 2-Oxoglutarate <=> 3-Methyl-2-oxobutanoic acid + L-Glutamate (R01214, EC 2.6.1.42). Catalysed by branched-chain amino acid aminotransferase: SXYLSMQ121_2153.
(2) 3-Methyl-2-oxobutanoic acid => 2-Dehydropantoate. 5,10-Methylenetetrahydrofolate + 3-Methyl-2-oxobutanoic acid + H2O <=> Tetrahydrofolate + 2-Dehydropantoate (R01226, EC 2.1.2.11). Catalysed by 3-methyl-2-oxobutanoate hydroxymethyltransferase: SXYLSMQ121_0173.
(3) 2-Dehydropantoate <=> (R)-Pantoate. (R)-Pantoate + NADP+ <=> 2-Dehydropantoate + NADPH + H+ (R02472, EC 1.1.1.169). Catalysed by 2-dehydropantoate 2-reductase: SXYLSMQ121_0172, SXYLSMQ121_0267.
(4) New starting compound: L-Aspartate => beta-Alanine. L-Aspartate <=> beta-Alanine + CO2 (R00489, EC 4.1.1.11). Catalysed by aspartate 1-decarboxylase: SXYLSMQ121_0968.
(5) (R)-Pantoate + beta-Alanine => Pantothenate. ATP + (R)-Pantoate + beta-Alanine <=> AMP + Diphosphate + Pantothenate (R02473, EC 6.3.2.1). Catalysed by pantoate--beta-alanine ligase: SXYLSMQ121_0174.

Coenzyme A biosynthesis, pantothenate => CoA (module M00120, complete in this genome)
(1) Pantothenate => D-4'-Phosphopantothenate. ATP + Pantothenate <=> ADP + D-4'-Phosphopantothenate (R03018, EC 2.7.1.33). Catalysed by type II pantothenate kinase: SXYLSMQ121_0789.
(2) D-4'-Phosphopantothenate => (R)-4'-Phosphopantothenoyl-L-cysteine. CTP + D-4'-Phosphopantothenate + L-Cysteine <=> CMP + Diphosphate + (R)-4'-Phosphopantothenoyl-L-cysteine (R04231, EC 6.3.2.5). Catalysed by phosphopantothenoylcysteine decarboxylase / phosphopantothenate---cysteine ligase: SXYLSMQ121_1600.
(3) (R)-4'-Phosphopantothenoyl-L-cysteine => Pantetheine 4'-phosphate. (R)-4'-Phosphopantothenoyl-L-cysteine <=> Pantetheine 4'-phosphate + CO2 (R03269, EC 4.1.1.36). Catalysed by phosphopantothenoylcysteine decarboxylase / phosphopantothenate---cysteine ligase: SXYLSMQ121_1600.
(4) Pantetheine 4'-phosphate <=> Dephospho-CoA. ATP + Pantetheine 4'-phosphate <=> Diphosphate + Dephospho-CoA (R03035, EC 2.7.7.3). Catalysed by pantetheine-phosphate adenylyltransferase: SXYLSMQ121_1667.
(5) Dephospho-CoA => CoA. ATP + Dephospho-CoA <=> ADP + CoA (R00130, EC 2.7.1.24). Catalysed by dephospho-CoA kinase: SXYLSMQ121_1116.

Further reactions
- 3-Aminopropanal => beta-Alanine. 3-Aminopropanal + NAD+ + H2O <=> beta-Alanine + NADH + H+ (R00904, EC 1.2.1.3). Catalysed by aldehyde dehydrogenase (NAD+): SXYLSMQ121_0796, SXYLSMQ121_2440.
- CoA + Apo-[acyl-carrier protein] => Acyl-carrier protein + Adenosine 3',5'-bisphosphate. CoA + Apo-[acyl-carrier protein] <=> Adenosine 3',5'-bisphosphate + Acyl-carrier protein (R01625, EC 2.7.8.7, 2.7.8.-). Catalysed by holo-[acyl-carrier protein] synthase: SXYLSMQ121_0839; 4'-phosphopantetheinyl transferase: SXYLSMQ121_0272, SXYLSMQ121_2405.
- Pyruvate => (S)-2-Acetolactate. (S)-2-Acetolactate + CO2 <=> 2 Pyruvate (R00226, EC 2.2.1.6). Catalysed by acetolactate synthase I/II/III large subunit: SXYLSMQ121_0852; acetolactate synthase I/III small subunit: SXYLSMQ121_0851.
- (S)-2-Acetolactate => (R)-2,3-Dihydroxy-3-methylbutanoate. (R)-2,3-Dihydroxy-3-methylbutanoate + NADP+ <=> (S)-2-Acetolactate + NADPH + H+ (R04439, EC 1.1.1.86). Catalysed by ketol-acid reductoisomerase: SXYLSMQ121_0850.
- (R)-2,3-Dihydroxy-3-methylbutanoate => 3-Methyl-2-oxobutanoic acid. (R)-2,3-Dihydroxy-3-methylbutanoate <=> 3-Methyl-2-oxobutanoic acid + H2O (R04441, EC 4.2.1.9). Catalysed by dihydroxy-acid dehydratase: SXYLSMQ121_0853, SXYLSMQ121_2304.
- Pantetheine => Pantetheine 4'-phosphate. ATP + Pantetheine <=> ADP + Pantetheine 4'-phosphate (R02971, EC 2.7.1.33). Catalysed by type II pantothenate kinase: SXYLSMQ121_0789.
- N-((R)-Pantothenoyl)-L-cysteine => (R)-4'-Phosphopantothenoyl-L-cysteine. ATP + N-((R)-Pantothenoyl)-L-cysteine <=> ADP + (R)-4'-Phosphopantothenoyl-L-cysteine (R04391, EC 2.7.1.33). Catalysed by type II pantothenate kinase: SXYLSMQ121_0789.

Modules complete in this genome
- Valine/isoleucine biosynthesis, pyruvate => valine / 2-oxobutanoate => isoleucine (M00019)
- Pantothenate biosynthesis, valine/L-aspartate => pantothenate (M00119)
- Coenzyme A biosynthesis, pantothenate => CoA (M00120)
